Organism: Penicilliopsis zonata CBS 506.65. Proteins placed by automatic annotation (unreviewed entries).

Member: thymidylate synthase (EC 2.1.1.45). Genes: ASPZODRAFT_64609 (A0A1L9SI20)
  dUMP + (6R)-5,10-methylene-5,6,7,8-tetrahydrofolate = 7,8-dihydrofolate + dTMP [RHEA:12104]

Pathway: dTTP biosynthesis (pyrimidine metabolism) in Penicilliopsis zonata CBS 506.65.
